Pathway: Starch and sucrose metabolism - Desulfovibrio falkowii
KEGG pathway dfk00500
Organism: Desulfovibrio falkowii (Prokaryotes > Bacteria > Thermodesulfobacteriota > Desulfovibrio)
Derived from the reference map by orthology, which does not show that the pathway is active here.
Only part of this genome's gene assignments is listed here.
Class: Metabolism > Carbohydrate metabolism

[Glycogen degradation, glycogen => glucose-6P (module M00855, partly present)]
1) Starch => D-Glucose 1-phosphate. Starch + Orthophosphate <=> Amylose + D-Glucose 1-phosphate (R02111, EC 2.4.1.1). Catalysed by glycogen phosphorylase/synthase: glgP (ACF3NB_08750).
2) D-Glucose 1-phosphate <=> D-Glucose 6-phosphate (R08639, EC 5.4.2.2). Catalysed by phosphoglucomutase: pgm (ACF3NB_04745).

[Further reactions]
UDP-glucose => Amylose. UDP-glucose + Amylose <=> UDP + Amylose (R00292, EC 2.4.1.11). Catalysed by glycogen phosphorylase/synthase: glgP.
D-Glucose 1-phosphate => CDP-glucose. CTP + D-Glucose 1-phosphate <=> Diphosphate + CDP-glucose (R00956, EC 2.7.7.33). Catalysed by glucose-1-phosphate cytidylyltransferase: rfbF (ACF3NB_06670).
Starch <=> Dextrin + Maltose (R02112, EC 3.2.1.1). Catalysed by alpha-amylase: ACF3NB_08745.
Maltodextrin => Maltose. Maltodextrin + H2O <=> Maltose (R11262, EC 3.2.1.1). Catalysed by alpha-amylase: ACF3NB_08745.

[Modules complete in this genome]
Glycogen biosynthesis, glucose-1P => glycogen/starch (M00854)
